EMBL GEMs Reinekea blandensis MED297: Arginine and proline metabolism
Organism: Reinekea blandensis MED297
25 reactions and 27 genes.
The model file names no subsystems; reactions are grouped by the subsystem or pathway that their identifiers have in BiGG, VMH, KEGG or MetaCyc, so a group may be only a fragment of its pathway.

- N2-Acetyl-L-ornithine + 2-Oxoglutarate <=> N-Acetyl-L-glutamate 5-semialdehyde + L-Glutamate in the cytosol. Acetylornithine transaminase (EC 2.6.1.11), encoded by WP_008045863.1.
- N-Acetyl-L-glutamate 5-semialdehyde + NADP+ + Phosphate <=> N-Acetyl-L-glutamyl 5-phosphate + H+ + NADPH in the cytosol. N-acetyl-g-glutamyl-phosphate reductase (EC 1.2.1.38), encoded by WP_008048239.1.
- N-Acetyl-L-glutamate 5-semialdehyde + H2O => Acetate + L-Glutamate 5-semialdehyde in the cytosol. N-acetylornithine deacetylase, no gene assigned.
- L-Glutamate 5-semialdehyde => 1-Pyrroline-5-carboxylate + H+ + H2O in the cytosol. L-glutamate 5-semialdehyde dehydratase (spontaneous), spontaneous (no gene).
- 1-Pyrroline-5-carboxylate + 2 H2O + NAD+ => L-Glutamate + H+ + NADH in the cytosol. 1-pyrroline-5-carboxylate dehydrogenase (EC 1.5.1.12), encoded by WP_008045711.1.
- Acetyl-CoA + L-Glutamate => N-Acetyl-L-glutamate + CoA + H+ in the cytosol. N-acetylglutamate synthase (EC 2.3.1.1), encoded by WP_008042133.1 or WP_008047459.1.
- N-Acetyl-L-glutamate + ATP => N-Acetyl-L-glutamyl 5-phosphate + ADP in the cytosol. Acetylglutamate kinase (EC 2.7.2.8), encoded by WP_008041409.1.
- ATP + L-Glutamate => ADP + L-Glutamate 5-phosphate in the cytosol. Glutamate 5-kinase (EC 2.7.2.11), encoded by WP_008042427.1.
- L-Glutamate 5-phosphate + H+ + NADPH => L-Glutamate 5-semialdehyde + NADP+ + Phosphate in the cytosol. Glutamate-5-semialdehyde dehydrogenase (EC 1.2.1.41), encoded by WP_008047400.1.
- 1-Pyrroline-5-carboxylate + 2 H+ + NADPH => NADP+ + L-Proline in the cytosol. Pyrroline-5-carboxylate reductase (EC 1.5.1.2), encoded by WP_008044390.1.
- FAD + L-Proline => 1-Pyrroline-5-carboxylate + FADH2 + H+ in the cytosol. Proline dehydrogenase (EC 1.5.99.8), encoded by WP_008045711.1.
- H2O + L-Prolinylglycine => Glycine + L-Proline in the cytosol. Aminopeptidase (pro-gly), encoded by WP_008042506.1 or WP_008044147.1 or WP_008046728.1 or WP_008046877.1.
- L-Arginine + H+ => Agmatine + CO2 in the periplasm. Arginine decarboxylase (EC 4.1.1.19), encoded by WP_008044234.1.
- 2 ATP + L-Glutamine + H2O + Bicarbonate => 2 ADP + Carbamoyl phosphate + L-Glutamate + 2 H+ + Phosphate in the cytosol. Carbamoyl-phosphate synthase (glutamine-hydrolysing) (EC 6.3.5.5), encoded by WP_008045940.1 or WP_008045941.1 or (WP_008045940.1 and WP_008045941.1).
- Carbamoyl phosphate + Ornithine <=> L-Citrulline + H+ + Phosphate in the cytosol. Ornithine carbamoyltransferase (EC 2.1.3.3), encoded by WP_008042760.1 or WP_008044864.1.
- L-Aspartate + ATP + L-Citrulline => AMP + N(omega)-(L-Arginino)succinate + H+ + Diphosphate in the cytosol. Argininosuccinate synthase (EC 6.3.4.5), encoded by WP_008042139.1.
- N(omega)-(L-Arginino)succinate <=> L-Arginine + Fumarate in the cytosol. Argininosuccinate lyase (EC 4.3.2.1), encoded by WP_008041682.1.
- L-Arginine + H+ => Agmatine + CO2 in the cytosol. Arginine decarboxylase (EC 4.1.1.19), encoded by WP_008044234.1.
- L-Arginine + Succinyl-CoA => CoA + H+ + N2-Succinyl-L-arginine in the cytosol. Arginine succinyltransferase (EC 2.3.1.109), encoded by WP_008045859.1 or (WP_008045859.1 and WP_008045861.1).
- 2 H+ + 2 H2O + N2-Succinyl-L-arginine => CO2 + 2 Ammonium + N2-Succinyl-L-ornithine in the cytosol. Succinylarginine dihydrolase (EC 3.5.3.23), encoded by WP_008045850.1.
- 2-Oxoglutarate + N2-Succinyl-L-ornithine => L-Glutamate + N2-Succinyl-L-glutamate 5-semialdehyde in the cytosol. Succinylornithine transaminase (EC 2.6.1.81), encoded by WP_008045863.1.
- H2O + NAD+ + N2-Succinyl-L-glutamate 5-semialdehyde => 2 H+ + NADH + N2-Succinyl-L-glutamate in the cytosol. Succinylglutamic semialdehyde dehydrogenase (EC 1.2.1.71), encoded by WP_008045857.1.
- H2O + N2-Succinyl-L-glutamate => L-Glutamate + Succinate in the cytosol. Succinylglutamate desuccinylase (EC 3.5.1.96), encoded by WP_008046225.1.
- H2O + NAD+ + Succinic semialdehyde => 2 H+ + NADH + Succinate in the cytosol. Succinate-semialdehyde dehydrogenase (NAD) (EC 1.2.1.24), encoded by WP_008042155.1 or WP_008045621.1.
- H2O + NADP+ + Succinic semialdehyde => 2 H+ + NADPH + Succinate in the cytosol. Succinate-semialdehyde dehydrogenase (NADP) (EC 1.2.1.79), encoded by WP_008042155.1 or WP_008045621.1.

Genes: WP_008041409.1, WP_008042133.1, WP_008047459.1, WP_008045863.1, WP_008048239.1, WP_008042506.1, WP_008044147.1, WP_008046728.1, WP_008046877.1, WP_008044234.1, WP_008041682.1, WP_008042139.1, WP_008045859.1, WP_008045861.1, WP_008045940.1, WP_008045941.1, WP_008047400.1, WP_008042427.1, WP_008042760.1, WP_008044864.1, WP_008045711.1, WP_008044390.1, WP_008045850.1, WP_008046225.1, WP_008045857.1, WP_008042155.1, WP_008045621.1